L-alanine degradation via dehydrogenase pathway in Cecembia calidifontis

Class: Amino-acid degradation. Proteins placed by automatic annotation (unreviewed entries).

Sub-pathway: NH(3) and pyruvate from L-alanine
Step 1 of 1: alanine dehydrogenase (EC 1.4.1.1). Genes: BC751_2313 (A0A4Q7PAS3)
  L-alanine + NAD(+) + H2O = pyruvate + NH4(+) + NADH + H(+) [RHEA:18405]
